N(7)-methylguanine-tRNA biosynthesis in Parahaliea aestuarii

Class: tRNA modification. Proteins placed by automatic annotation (unreviewed entries).

Member: tRNA (guanine(46)-N(7))-methyltransferase (EC 2.1.1.33). Genes: trmB (FVW59_08430, A0A5C8ZVC1)
  guanosine(46) in tRNA + S-adenosyl-L-methionine = N(7)-methylguanosine(46) in tRNA + S-adenosyl-L-homocysteine [RHEA:42708]
